Organism: Cutibacterium porci. Proteins placed by automatic annotation (unreviewed entries).

Member: cytochrome-c oxidase (EC 7.1.1.9). Genes: ctaD (FYJ43_07480, A0A7K0J7D0)
  4 Fe(II)-[cytochrome c] + O2 + 8 H(+)(in) = 4 Fe(III)-[cytochrome c] + 2 H2O + 4 H(+)(out) [RHEA:11436]

Pathway: oxidative phosphorylation (energy metabolism) in Cutibacterium porci.
